Organism: Leersia perrieri. Proteins placed by automatic annotation (unreviewed entries).

Sub-pathway: sucrose from D-fructose 6-phosphate and UDP-alpha-D-glucose
Step 1 of 2: sucrose-phosphate synthase (EC 2.4.1.14). Genes: LPERR02G05600 (A0A0D9VD21), LPERR06G18720 (A0A0D9WSJ0), LPERR08G08660 (A0A0D9X6I0), LPERR11G06850 (A0A0D9XQM1)
  beta-D-fructose 6-phosphate + UDP-alpha-D-glucose = sucrose 6(F)-phosphate + UDP + H(+) [RHEA:22172]
Step 2 of 2: sucrose-phosphate phosphatase (EC 3.1.3.24). Genes: LPERR01G14350 (A0A0D9V152), LPERR02G03140 (A0A0D9VC53), LPERR05G02840 (A0A0D9WCQ3)
  sucrose 6(F)-phosphate + H2O = sucrose + phosphate [RHEA:19289]

Pathway: sucrose biosynthesis (glycan biosynthesis) in Leersia perrieri.
